Organism: Microvirga tunisiensis. Proteins placed by automatic annotation (unreviewed entries).

Other members. Genes: FS320_07175 (A0A5N7MFB0), FS320_13000 (A0A5N7MGD1), FS320_07105 (A0A5N7MM17)

Pathway: osmoregulated periplasmic glucan (OPG) biosynthesis (glycan metabolism) in Microvirga tunisiensis.
